EMBL GEMs Alicyclobacillus mali NBRC 102425: Transport
Organism: Alicyclobacillus mali NBRC 102425
66 reactions and 56 genes.
The model file names no subsystems; reactions are grouped by the subsystem or pathway that their identifiers have in BiGG, VMH, KEGG or MetaCyc, so a group may be only a fragment of its pathway.

1. 2 Phosphoglycolate transport inout via proton symport
   H+ [extracellular space] + 2-Phosphoglycolate [extracellular space] ⇌ 2-Phosphoglycolate [cytosol] + H+ [cytosol]

2. L arabinitol transport via passive diffusion
   L Arabinitol [extracellular space] ⇌ L Arabinitol [cytosol]

3. L-arabinose transport via ABC system, EC 3.6.3.17
   ATP [cytosol] + H2O [cytosol] + L-Arabinose [extracellular space] → ADP [cytosol] + L-Arabinose [cytosol] + H+ [cytosol] + Phosphate [cytosol]
   Genes: WP_067851071.1

4. L-arabinose transport via proton symport
   L-Arabinose [extracellular space] + H+ [extracellular space] ⇌ L-Arabinose [cytosol] + H+ [cytosol]
   Genes: WP_067849173.1 or WP_067851641.1

5. Beta Alanine transport in via proton symport
   Beta-Alanine [extracellular space] + H+ [extracellular space] → Beta-Alanine [cytosol] + H+ [cytosol]
   Genes: WP_067850400.1

6. Butanesulfonate transport via ABC system
   ATP [cytosol] + H2O [cytosol] + Butanesulfonate [extracellular space] → ADP [cytosol] + H+ [cytosol] + Phosphate [cytosol] + Butanesulfonate [cytosol]

7. Calcium efflux  via ABC system, EC 3.6.3, 3.6.3.8
   ATP [cytosol] + Calcium [cytosol] + H2O [cytosol] → ADP [cytosol] + H+ [cytosol] + Phosphate [cytosol] + Calcium [extracellular space]
   Genes: WP_067849860.1

8. Calcium transport inout via proton antiporter
   Calcium [cytosol] + H+ [extracellular space] ⇌ H+ [cytosol] + Calcium [extracellular space]
   Genes: WP_082743979.1

9. Cadminum transport out via antiport
   Cadmium [cytosol] + H+ [extracellular space] + Potassium [extracellular space] → H+ [cytosol] + Potassium [cytosol] + Cadmium [extracellular space]
   Genes: WP_067850930.1

10. Copper export via ATPase, EC 3.6.3.4
   ATP [cytosol] + Cu2+ [cytosol] + H2O [cytosol] → ADP [cytosol] + H+ [cytosol] + Phosphate [cytosol] + Cu2+ [extracellular space]
   Genes: WP_067846343.1 or WP_067851188.1

11. Cys Gly transport in via symport
   Cys-Gly [extracellular space] + H+ [extracellular space] → Cys-Gly [cytosol] + H+ [cytosol]

12. Diacetyl transport out via proton antiport
   H+ [extracellular space] + Diacetyl [cytosol] → H+ [cytosol] + Diacetyl [extracellular space]

13. Dodecanoate transport via proton symport
   Dodecanoate (n-C12:0) [periplasm] + H+ [periplasm] → Dodecanoate (n-C12:0) [cytosol] + H+ [cytosol]

14. D-serine transport via proton symport
   H+ [extracellular space] + D-Serine [extracellular space] ⇌ H+ [cytosol] + D-Serine [cytosol]

15. Ethanesulfonate transport via ABC system
   ATP [cytosol] + H2O [cytosol] + Ethanesulfonate [extracellular space] → ADP [cytosol] + H+ [cytosol] + Phosphate [cytosol] + Ethanesulfonate [cytosol]

16. Iron (II) transport via ABC system
   ATP [cytosol] + H2O [cytosol] + Fe2+ [extracellular space] → ADP [cytosol] + Fe2+ [cytosol] + H+ [cytosol] + Phosphate [cytosol]
   Genes: WP_067851480.1

17. Ferric iron uptake, plasma membrane
   Fe3+ [extracellular space] → Fe3+ [cytosol]
   Genes: WP_067847307.1

18. Formate transport in via proton symport
   Formate [extracellular space] + H+ [extracellular space] → Formate [cytosol] + H+ [cytosol]
   Genes: WP_067847647.1

19. D-fructose transport via PEP:Pyr PTS
   Phosphoenolpyruvate [cytosol] + D-Fructose [extracellular space] → D-Fructose 1-phosphate [cytosol] + Pyruvate [cytosol]
   Genes: WP_067847797.1 or (WP_067847797.1 and WP_067851036.1 and WP_082744158.1)

20. D-galactose transport via ABC system, EC 3.6.3.17
   ATP [cytosol] + H2O [cytosol] + D-Galactose [extracellular space] → ADP [cytosol] + D-Galactose [cytosol] + H+ [cytosol] + Phosphate [cytosol]
   Genes: WP_067850472.1 and WP_067850518.1 and WP_082744127.1

21. D galactose transport in via proton symport
   D-Galactose [extracellular space] + H+ [extracellular space] → D-Galactose [cytosol] + H+ [cytosol]
   Genes: WP_067851641.1

22. Galactitol transport via PEP:Pyr PTS
   Phosphoenolpyruvate [cytosol] + Galactitol [extracellular space] → Galactitol 1-phosphate [cytosol] + Pyruvate [cytosol]

23. D-galacturonate transport via proton symport, reversible
   D-Galacturonate [extracellular space] + H+ [extracellular space] ⇌ D-Galacturonate [cytosol] + H+ [cytosol]
   Genes: WP_067846789.1 or WP_067846939.1

24. D-glucose transport via ABC system, EC 3.6.3.17
   ATP [cytosol] + H2O [cytosol] + D-Glucose [extracellular space] → ADP [cytosol] + D-Glucose [cytosol] + H+ [cytosol] + Phosphate [cytosol]
   Genes: WP_067850472.1 and WP_067850518.1 and WP_082744127.1

25. D gluconate transport via proton symport
   H+ [extracellular space] + D Gluconate [extracellular space] → H+ [cytosol] + D Gluconate [cytosol]

26. D-glucuronate transport via proton symport, reversible
   D-Glucuronate [extracellular space] + H+ [extracellular space] ⇌ D-Glucuronate [cytosol] + H+ [cytosol]
   Genes: WP_067846789.1 or WP_067846939.1

27. Glucan transport via ATP transporter
   ATP [cytosol] + H2O [cytosol] + Beta-1,3/1,4-glucan (Barley, n=6, Glc beta1->3,4 Glc) [extracellular space] → ADP [cytosol] + H+ [cytosol] + Phosphate [cytosol] + Beta-1,3/1,4-glucan (Barley, n=6, Glc beta1->3,4 Glc) [cytosol]

28. Glucan transport via ATP transporter
   ATP [cytosol] + H2O [cytosol] + Beta-1,3/1,4-glucan (Barley, n=4, Glc beta1->3,4 Glc) [extracellular space] → ADP [cytosol] + H+ [cytosol] + Phosphate [cytosol] + Beta-1,3/1,4-glucan (Barley, n=4, Glc beta1->3,4 Glc) [cytosol]

29. Glycine betaine transport via proton symport, reversible
   Glycine betaine [extracellular space] + H+ [extracellular space] ⇌ Glycine betaine [cytosol] + H+ [cytosol]

30. Sn-Glycerol 3-phosphate transport via ABC system, EC 3.6.3.20
   ATP [cytosol] + H2O [cytosol] + Glycerol 3-phosphate [extracellular space] → ADP [cytosol] + Glycerol 3-phosphate [cytosol] + H+ [cytosol] + Phosphate [cytosol]
   Genes: WP_067846049.1 and WP_067849297.1 and WP_067849302.1

31. Hexadecanoate transport via proton symport
   H+ [periplasm] + Hexadecanoate (n-C16:0) [periplasm] → H+ [cytosol] + Hexadecanoate (n-C16:0) [cytosol]
   Genes: WP_067846678.1

32. Hexanesulfonate transport via ABC system
   ATP [cytosol] + H2O [cytosol] + Hexanesulfonate [extracellular space] → ADP [cytosol] + H+ [cytosol] + Phosphate [cytosol] + Hexanesulfonate [cytosol]

33. L histidine reversible transport via proton symport
   H+ [extracellular space] + L-Histidine [extracellular space] ⇌ H+ [cytosol] + L-Histidine [cytosol]
   Genes: WP_082744171.1

34. Inositol transport in via proton symport
   H+ [extracellular space] + Myo-Inositol [extracellular space] ⇌ H+ [cytosol] + Myo-Inositol [cytosol]
   Genes: WP_067849043.1

35. Isethionate transport via ABC system
   ATP [cytosol] + H2O [cytosol] + Isethionate [extracellular space] → ADP [cytosol] + H+ [cytosol] + Phosphate [cytosol] + Isethionate [cytosol]

36. Potassium ABC transporter, EC 3.6.3.12
   ATP [cytosol] + H2O [cytosol] + Potassium [extracellular space] → ADP [cytosol] + H+ [cytosol] + Potassium [cytosol] + Phosphate [cytosol]
   Genes: WP_067851391.1 and WP_082744181.1 and WP_082744182.1

37. Lactose transport via ABC system (import)
   ATP [cytosol] + H2O [cytosol] + Lactose [extracellular space] → ADP [cytosol] + H+ [cytosol] + Lactose [cytosol] + Phosphate [cytosol]
   Genes: WP_067847028.1 and WP_067847031.1 and WP_067847229.1

38. Laminoribiose transport via ABC-transporter
   ATP [cytosol] + H2O [cytosol] + Laminaribiose [extracellular space] → ADP [cytosol] + H+ [cytosol] + Phosphate [cytosol] + Laminaribiose [cytosol]
   Genes: WP_067850472.1 and WP_067850518.1 and WP_082744127.1

39. L lysine transport out via proton antiport reversible
   L-Lysine [cytosol] + H+ [extracellular space] → H+ [cytosol] + L-Lysine [extracellular space]
   Genes: WP_067849218.1

40. D malate transport in via proton symport
   H+ [extracellular space] + D-Malate [extracellular space] → H+ [cytosol] + D-Malate [cytosol]

41. Maltose transport via ABC system, EC 3.6.3.19
   ATP [cytosol] + H2O [cytosol] + Maltose [extracellular space] → ADP [cytosol] + H+ [cytosol] + Maltose [cytosol] + Phosphate [cytosol]
   Genes: WP_067850472.1 and WP_067850518.1 and WP_082744127.1

42. Maltotriose transport via ABC system, EC 3.6.3
   ATP [cytosol] + H2O [cytosol] + Maltotriose [extracellular space] → ADP [cytosol] + H+ [cytosol] + Maltotriose [cytosol] + Phosphate [cytosol]
   Genes: WP_067850472.1 and WP_067850518.1 and WP_082744127.1

43. D-mannose transport via PEP:Pyr PTS
   Phosphoenolpyruvate [cytosol] + D-Mannose [extracellular space] → D-Mannose 6-phosphate [cytosol] + Pyruvate [cytosol]
   Genes: WP_067847787.1 and WP_067851036.1 and WP_082744158.1

44. Melibiose transport via ABC system (import)
   ATP [cytosol] + H2O [cytosol] + Melibiose [extracellular space] → ADP [cytosol] + H+ [cytosol] + Melibiose [cytosol] + Phosphate [cytosol]
   Genes: WP_067850472.1 and WP_067850518.1 and WP_082744127.1

45. Magnesium transport via ABC system, EC 3.6.3.2
   ATP [cytosol] + H2O [cytosol] + Magnesium [extracellular space] → ADP [cytosol] + H+ [cytosol] + Magnesium [cytosol] + Phosphate [cytosol]

46. Mannitol transport via PEP:Pyr PTS
   Phosphoenolpyruvate [cytosol] + D-Mannitol [extracellular space] → D-Mannitol 1-phosphate [cytosol] + Pyruvate [cytosol]
   Genes: WP_067851036.1 and WP_082744158.1 and WP_082744161.1

47. Manganese transport in via proton symport
   H+ [extracellular space] + Mn2+ [extracellular space] → H+ [cytosol] + Mn2+ [cytosol]
   Genes: WP_067845704.1 or WP_067849118.1 or WP_067850636.1

48. Ammonia ireversible transport (periplasm)
   H+ [periplasm] + Ammonium [periplasm] → H+ [cytosol] + Ammonium [cytosol]
   Genes: WP_067851524.1

49. Nickel transport via ABC system, EC 3.6.3.24
   ATP [cytosol] + H2O [cytosol] + Nickel [extracellular space] → ADP [cytosol] + H+ [cytosol] + Nickel [cytosol] + Phosphate [cytosol]
   Genes: WP_082743941.1 or (WP_067850751.1 and WP_082743941.1)

50. Octadecanoate transport via proton symport
   H+ [extracellular space] + Octadecanoate (n-C18:0) [extracellular space] → H+ [cytosol] + Octadecanoate (n-C18:0) [cytosol]

51. Octadecanoate transport via proton symport
   H+ [periplasm] + Octadecanoate (n-C18:0) [periplasm] → H+ [cytosol] + Octadecanoate (n-C18:0) [cytosol]

52. Octadecenoate transport via proton symport
   H+ [periplasm] + Octadecenoate (n-C18:1) [periplasm] → H+ [cytosol] + Octadecenoate (n-C18:1) [cytosol]

53. Pdima translocase
   Phthiocerol dimycocerosate A (Mtb) [cytosol] → Phthiocerol dimycocerosate A (Mtb) [extracellular space]

54. Phosphate transport via ABC system, EC 3.6.3.27
   ATP [cytosol] + H2O [cytosol] + Phosphate [extracellular space] → ADP [cytosol] + H+ [cytosol] + 2 Phosphate [cytosol]
   Genes: WP_067850875.1 or WP_067850890.1

55. Phosphate transport in/out via three Na+ symporter
   3 Sodium [extracellular space] + Phosphate [extracellular space] → 3 Sodium [cytosol] + Phosphate [cytosol]
   Genes: WP_067849514.1

56. Sulfate transport in via proton symport
   H+ [extracellular space] + Sulfate [extracellular space] → H+ [cytosol] + Sulfate [cytosol]
   Genes: WP_067849455.1

57. Sulfur diffusion
   Sulfur [extracellular space] ⇌ Sulfur [cytosol]
   Genes: none (spontaneous)

58. Sulfoacetate transport via ABC system
   ATP [cytosol] + H2O [cytosol] + Sulfoacetate [extracellular space] → ADP [cytosol] + H+ [cytosol] + Phosphate [cytosol] + Sulfoacetate [cytosol]

59. Thiosulfate transport via ABC system, EC 3.6.3.25
   ATP [cytosol] + H2O [cytosol] + Thiosulfate [extracellular space] → ADP [cytosol] + H+ [cytosol] + Phosphate [cytosol] + Thiosulfate [cytosol]
   Genes: WP_012812050.1 and WP_067845582.1 and WP_067850429.1 and WP_067850433.1

60. Uracil transport in via proton symport
   H+ [extracellular space] + Uracil [extracellular space] → H+ [cytosol] + Uracil [cytosol]
   Genes: WP_067846333.1 or WP_067846882.1 or WP_082743838.1

61. Xylotriose ABC transport
   ATP [cytosol] + H2O [cytosol] + Xylotriose [extracellular space] → ADP [cytosol] + H+ [cytosol] + Phosphate [cytosol] + Xylotriose [cytosol]

62. D-xylose transport via ABC system
   ATP [cytosol] + H2O [cytosol] + D-Xylose [extracellular space] → ADP [cytosol] + H+ [cytosol] + Phosphate [cytosol] + D-Xylose [cytosol]
   Genes: WP_067849105.1 and WP_067849108.1 and WP_082744032.1

63. Oligo-xylan ABC transport
   ATP [cytosol] + H2O [cytosol] + Xylan (4 backbone units, 1 glcur side chain) [extracellular space] → ADP [cytosol] + H+ [cytosol] + Phosphate [cytosol] + Xylan (4 backbone units, 1 glcur side chain) [cytosol]

64. Xylobiose ABC transport
   ATP [cytosol] + H2O [cytosol] + Xylobiose [extracellular space] → ADP [cytosol] + H+ [cytosol] + Phosphate [cytosol] + Xylobiose [cytosol]

65. D-xylose transport in via proton symport
   H+ [extracellular space] + D-Xylose [extracellular space] → H+ [cytosol] + D-Xylose [cytosol]
   Genes: WP_067851641.1 or WP_082744019.1

66. Zinc transport out via antiport
   Zinc [cytosol] + H+ [extracellular space] + Potassium [extracellular space] → H+ [cytosol] + Potassium [cytosol] + Zinc [extracellular space]
   Genes: WP_067850930.1